LPS O-antigen biosynthesis in Azomonas macrocytogenes

Class: Bacterial outer membrane biogenesis. Proteins placed by automatic annotation (unreviewed entries).

Member: dTDP-4-dehydrorhamnose reductase (EC 1.1.1.133). Genes: FHR87_000835 (A0A839SZ75), FHR87_000976 (A0A839T4F0), FHR87_002581 (A0A839T6T8)
  dTDP-beta-L-rhamnose + NADP(+) = dTDP-4-dehydro-beta-L-rhamnose + NADPH + H(+) [RHEA:21796]
